Pathway: RNA degradation - Acholeplasma laidlawii
KEGG pathway acl03018
Organism: Acholeplasma laidlawii (Prokaryotes > Bacteria > Mycoplasmatota > Acholeplasma)
The steps and any description are KEGG's general ones. This genome's genes are matched to them by orthology.
Class: Genetic Information Processing > Folding, sorting and degradation

The correct processing, quality control and turnover of cellular RNA molecules are critical to many aspects in the expression of genetic information. In eukaryotes, two major pathways of mRNA decay exist and both pathways are initiated by poly(A) shortening of the mRNA. In the 5' to 3' pathway, this is followed by decapping which then permits the 5' to 3' exonucleolytic degradation of transcripts. In the 3' to 5' pathway, the exosome, a large multisubunit complex, plays a key role. The exosome exists in archaeal cells, too. In bacteria, endoribonuclease E, a key enzyme involved in RNA decay and processing, organizes a protein complex called degradosome. RNase E or R interacts with the phosphate-dependent exoribonuclease polynucleotide phosphorylase, DEAD-box helicases, and additional factors in the RNA-degrading complex.

Genes:
- eno (ACL_0402): enolase [K01689; EC 4.2.1.11]
- pnp (ACL_0808): polyribonucleotide nucleotidyltransferase (PNPase) [K00962; EC 2.7.7.8]
- srmB2 (ACL_0512): ATP-dependent RNA helicase, superfamily II [K11927; EC 5.6.2.7]
- ACL_0405: 3'-5' exoribonuclease, RNase R/RNase II family [K12573; EC 3.1.13.1]
- srmB1 (ACL_0432): DEAD box ATP-dependent RNA helicase [K05592; EC 5.6.2.7]
- ACL_0886: conserved hypothetical surface-anchored protein [K18682; EC 3.1.-.-]
- ACL_0309: metallo-beta-lactamase superfamily protein [K12574; EC 3.1.-.-]
- ACL_0832: metallo-beta-lactamase family protein [K12574; EC 3.1.-.-]
- pfk1 (ACL_1091): 6-phosphofructokinase [K00850; EC 2.7.1.11]
- dnaK (ACL_0550): molecular chaperone DnaK [K04043]
- groEL (ACL_1247): chaperonin GroEL [K04077; EC 5.6.1.7]
